2'-deoxymugineic acid phytosiderophore biosynthesis

Organism: Citrus sinensis
Source: SweetorangeCyc enzyme list, placed on PMN pathways by enzyme name (computationally predicted pathway/genome database)

Identifier: PWY-5912
Synonyms: DMA biosynthesis; Fe acquisition; iron acquisition; strategy II Fe-acquisition
Pathway class: Siderophore and Metallophore Biosynthesis
Linked pathways: 2'-deoxymugineate -> iron reduction and absorption -> Fe(III)-phytosiderophore transport -> hydroxylated mugineic acid phytosiderophore biosynthesis
Expected taxonomic range: Poaceae
Expected taxonomic range: Poaceae
References: PMID 16926158, 18034312, 15781441, 17951455, 11346963

Summary (from the reference record of this pathway):
Higher plants display different mechanisms of iron absorption the dicots and non-grass monocots extrude both protons and reducing substances from the roots and increase ferric reductases activity in the root plasma membrane in response to Fe deficiency referred to as Strategy I or iron reduction and absorption. The graminaceous monocots or Strategy II plants solubilize Fe by secreting phytosiderophores or mugineate's as seen in Fe(III)-phytosiderophore transport. The uptake is said to be facilitated by a putative transporter for the phytosiderophore-ferric Fe(III)-PS complex without a reduction process. The secreted mugineate's solubilize Fe3+ in the rhizosphere and is reabsorbed as Fe(III)-MA complex into the root plasma membrane [PMID 15781441]. Among the grasses rice is the least efficient in Fe uptake and is prone to Fe deficiency. A mutant isolated with a defective nicotianamine transferase 1 NAAT enzyme exhibited higher Fe accumulation, it is shown that the interruption of MA biosynthesis increases the plant's potential to trigger latent Fe-accumulation systems in rice [PMID 17951455]. NAS and NAATactivities have to increase for a corresponding increase in the secretion of MA's in Fe-deficient plants. Metabolic engineering of these enzymes in Fe-deficient crops is a desired goal in agricultural biotechnology. Hordeum vulgare is resistant to Fe deficiency and most of the genes and corresponding enzymes of mugineate biosynthetic pathway have been isolated and characterized [PMID 11346963]. All these enzymes are expressed in roots of Fe-deficient plants.

Steps:
1. ATP + L-methionine + H2O => S-adenosyl-L-methionine + phosphate + diphosphate (EC 2.5.1.6; S-ADENMETSYN-RXN)
   enzyme: methionine adenosyltransferase, encoded by ORANGE1.1G015873M.G, ORANGE1.1G045474M.G, ORANGE1.1G044843M.G, ORANGE1.1G045358M.G, ORANGE1.1G044516M.G
2. S-adenosyl-L-methionine => 3 H+ + L-nicotianamine + 3 S-methyl-5'-thioadenosine (EC 2.5.1.43; 2.5.1.43-RXN)
   enzyme: nicotianamine synthase, encoded by ORANGE1.1G036061M.G, ORANGE1.1G039591M.G, ORANGE1.1G041205M.G, ORANGE1.1G042119M.G, ORANGE1.1G021008M.G
3. L-nicotianamine + 2-oxoglutarate <=> L-glutamate + 3''-deamino-3''-oxonicotianamine (EC 2.6.1.80; 2.6.1.80-RXN)
   enzyme: nicotianamine transferase, encoded by ORANGE1.1G047983M.G, ORANGE1.1G042445M.G
4. 3''-deamino-3''-oxonicotianamine + NAD(P)H + H+ => 2'-deoxymugineate + NAD(P)+ (EC 1.1.1.285; 1.1.1.285-RXN)
   no enzyme is linked to this step in the database

Genes (12): ORANGE1.1G015873M.G, ORANGE1.1G045474M.G, ORANGE1.1G044843M.G, ORANGE1.1G045358M.G, ORANGE1.1G044516M.G, ORANGE1.1G036061M.G, ORANGE1.1G039591M.G, ORANGE1.1G041205M.G, ORANGE1.1G042119M.G, ORANGE1.1G021008M.G, ORANGE1.1G047983M.G, ORANGE1.1G042445M.G
